L-asparagine biosynthesis in Podargus strigoides

Class: Amino-acid biosynthesis. Proteins placed by automatic annotation (unreviewed entries).

Sub-pathway: L-asparagine from L-aspartate (L-Gln route)
Step 1 of 1: asparagine synthase (glutamine-hydrolyzing) (EC 6.3.5.4). Genes: Asns (PODSTR_R03355, A0A7L4GYE4)
  L-aspartate + L-glutamine + ATP + H2O = L-asparagine + L-glutamate + AMP + diphosphate + H(+) [RHEA:12228]
